Glycolysis in Tenacibaculum pelagium

Class: Carbohydrate degradation. Proteins placed by automatic annotation (unreviewed entries).

Sub-pathway: D-glyceraldehyde 3-phosphate and glycerone phosphate from D-glucose
Step 2 of 4: glucose-6-phosphate isomerase (EC 5.3.1.9). Genes: pgi (H3Z83_10065, A0A839AR61)
  alpha-D-glucose 6-phosphate = beta-D-fructose 6-phosphate [RHEA:11816]
Step 3 of 4: 6-phosphofructokinase (EC 2.7.1.11). Genes: pfkA (H3Z83_10595, A0A839APD8)
  beta-D-fructose 6-phosphate + ATP = beta-D-fructose 1,6-bisphosphate + ADP + H(+) [RHEA:16109]
Step 4 of 4: fructose-bisphosphate aldolase (EC 4.1.2.13). Genes: fbaA (H3Z83_04795, A0A839AQ65)
  beta-D-fructose 1,6-bisphosphate = D-glyceraldehyde 3-phosphate + dihydroxyacetone phosphate [RHEA:14729]

Sub-pathway: D-glyceraldehyde 3-phosphate from glycerone phosphate
Step 1 of 1: triose-phosphate isomerase (EC 5.3.1.1). Genes: tpiA (H3Z83_03805, A0A839AMB5)
  D-glyceraldehyde 3-phosphate = dihydroxyacetone phosphate [RHEA:18585]

Sub-pathway: pyruvate from D-glyceraldehyde 3-phosphate
Step 2 of 5: phosphoglycerate kinase (EC 2.7.2.3). Genes: pgk (H3Z83_10105, A0A839AR96)
  (2R)-3-phosphoglycerate + ATP = (2R)-3-phospho-glyceroyl phosphate + ADP [RHEA:14801]
Step 3 of 5: phosphoglycerate mutase (2,3-diphosphoglycerate-dependent) (EC 5.4.2.11); phosphoglycerate mutase (2,3-diphosphoglycerate-independent) (EC 5.4.2.12). Genes: gpmI (H3Z83_12085, A0A839AQ86)
  (2R)-2-phosphoglycerate = (2R)-3-phosphoglycerate [RHEA:15901]
Step 4 of 5: phosphopyruvate hydratase (EC 4.2.1.11). Genes: eno (H3Z83_03355, A0A839AMY9)
  (2R)-2-phosphoglycerate = phosphoenolpyruvate + H2O [RHEA:10164]
Step 5 of 5: pyruvate kinase (EC 2.7.1.40). Genes: pyk (H3Z83_06620, A0A839AM52)
  pyruvate + ATP = phosphoenolpyruvate + ADP + H(+) [RHEA:18157]
